Pathway: Primary immunodeficiency - Phyllostomus hastatus (greater spear-nosed bat)
KEGG pathway phas05340
Organism: Phyllostomus hastatus (greater spear-nosed bat) (Eukaryotes > Animals > Mammals > Chiroptera)
Projected from a reference pathway through KEGG orthologs, so not all of it need apply to this organism.
Class: Human Diseases > Immune disease

[Genes]
  ADA (123814840): adenosine deaminase isoform X1 [K01488; EC 3.5.4.4]
  CD40 (123814884): tumor necrosis factor receptor superfamily member 5 isoform X1 [K03160]
  CD40LG (123819099): CD40 ligand [K03161]
  UNG (123821680): uracil-DNA glycosylase [K03648; EC 3.2.2.27]
  IL2RG (123824325): cytokine receptor common subunit gamma isoform X1 [K05070]
  IL7R (123824890): interleukin-7 receptor subunit alpha [K05072]
  TNFRSF13B (123809139): tumor necrosis factor receptor superfamily member 13B [K05150]
  TNFRSF13C (123816244): tumor necrosis factor receptor superfamily member 13C isoform X1 [K05151]
  TAP1 (123816513): antigen peptide transporter 1 isoform X1 [K05653; EC 7.4.2.14]
  TAP2 (123816524): antigen peptide transporter 2 [K05654; EC 7.4.2.14]
  LCK (123832115): tyrosine-protein kinase Lck isoform X1 [K05856; EC 2.7.10.2]
  CD3D (123819998): T-cell surface glycoprotein CD3 delta chain isoform X1 [K06450]
  CD3E (123818673): T-cell surface glycoprotein CD3 epsilon chain [K06451]
  CD4 (123810628): T-cell surface glycoprotein CD4 [K06454]
  CD8A (123812205): T-cell surface glycoprotein CD8 alpha chain [K06458]
  CD8B (123811731): T-cell surface glycoprotein CD8 beta chain isoform X1 [K06459]
  CD19 (123825555): B-lymphocyte antigen CD19 isoform X1 [K06465]
  PTPRC (123832435): receptor-type tyrosine-protein phosphatase C isoform X1 [K06478; EC 3.1.3.48]
  CD79A (123818240): B-cell antigen receptor complex-associated protein alpha chain [K06506]
  ICOS (123829080): inducible T-cell costimulator [K06713]
  IKBKG (123823081): NF-kappa-B essential modulator isoform X1 [K07210]
  123811734: tyrosine-protein kinase ZAP-70 isoform X1 [K07360; EC 2.7.10.2]
  BTK (123805219): tyrosine-protein kinase BTK isoform X1 [K07370; EC 2.7.10.2]
  BLNK (123828787): B-cell linker protein isoform X1 [K07371]
  CIITA (123806498): MHC class II transactivator isoform X1 [K08060; EC 2.7.11.1]
  RFX5 (123804501): DNA-binding protein RFX5 isoform X1 [K08061]
  RFXANK (123828217): regulatory factor X-associated ankyrin-containing protein [K08062]
  RFXAP (123818928): regulatory factor X-associated protein [K08063]
  AIRE (123827933): autoimmune regulator [K10603]
  RAG1 (123810057): V(D)J recombination-activating protein 1 [K10628; EC 2.3.2.27]
  DCLRE1C (123831094): protein artemis isoform X1 [K10887; EC 3.1.-.-]
  RAG2 (123810225): V(D)J recombination-activating protein 2 [K10988]
  AICDA (123819343): activation-induced cytidine deaminase [K10989; EC 3.5.4.38]
  JAK3 (123828481): tyrosine-protein kinase JAK3 [K11218; EC 2.7.10.2]
  ORAI1 (123823458): calcium release-activated calcium channel protein 1 isoform X1 [K16056]
